Organism: Eucalyptus grandis
Source: MapMan bin assignment (PLAZA 5.0)

Genes assigned to this bin (7):
- LOC104422570 (CLAVATA3/ESR (CLE)-related protein 25)
- LOC104432942 (CLAVATA3/ESR (CLE)-related protein 25)
- Eucgr.B03015
- Eucgr.B00694
- Eucgr.D01882
- Eucgr.B03753
- LOC104453824 (CLAVATA3/ESR (CLE)-related protein 12)

MapMan bin: Phytohormone action > signalling peptides > NCRP (non-cysteine-rich-peptide) category > CLE-peptide activity > CLE-precursor polypeptide
Identifier: 11.10.1.10.1
Parent bin: Phytohormone action > signalling peptides > NCRP (non-cysteine-rich-peptide) category > CLE-peptide activity
